MapMan bin: Cytoskeleton organisation > microtubular network > Kinesin microtubule-based motor protein activities > motor protein (Kinesin-12)
Species: Zea mays
Database: MapMan bin assignment (PLAZA 5.0)
Identifier: 20.1.3.10
Parent bin: Cytoskeleton organisation > microtubular network > Kinesin microtubule-based motor protein activities

Genes assigned to this bin (5):
- LOC100502013 (uncharacterized LOC100502013)
- LOC103625706 (kinesin-like protein KIN-12G)
- LOC103644012 (kinesin-like protein KIN-12G)
- LOC103652124 (kinesin-like protein KIN-12F)
- LOC542638 (kinesin-related protein13)
